Pathway: ABC transporters - Mycolicibacterium mucogenicum
KEGG pathway mmuc02010
Organism: Mycolicibacterium mucogenicum (Prokaryotes > Bacteria > Actinomycetota > Mycolicibacterium)
Genes are placed on KEGG's reference pathway by orthology. The organism may not use every step.
Only part of this genome's gene assignments is listed here.
Class: Environmental Information Processing > Membrane transport

The ATP-binding cassette (ABC) transporters form one of the largest known protein families, and are widespread in bacteria, archaea, and eukaryotes. They couple ATP hydrolysis to active transport of a wide variety of substrates such as ions, sugars, lipids, sterols, peptides, proteins, and drugs. The structure of a prokaryotic ABC transporter usually consists of three components; typically two integral membrane proteins each having six transmembrane segments, two peripheral proteins that bind and hydrolyze ATP, and a periplasmic (or lipoprotein) substrate-binding protein. Many of the genes for the three components form operons as in fact observed in many bacterial and archaeal genomes. On the other hand, in a typical eukaryotic ABC transporter, the membrane spanning protein and the ATP-binding protein are fused, forming a multi-domain protein with the membrane-spanning domain (MSD) and the nucleotide-binding domain (NBD).

Interactions and regulation (reference wiring, genes placed by orthology)
- Sulfate/Thiosulfate is linked to the complex of cysW + cysT (relation type not given).
- Orthophosphate is linked to the complex of C1S78_002625 [pstB] + pstA + pstC + pstS (relation type not given).
- Molybdate is linked to the complex of modB + modA (relation type not given).
- Maltose/Maltodextrin is linked to ugpC (relation type not given).
- Betaine/Choline/L-Proline is linked to C1S78_027240 [opuC] (relation type not given).
- Galactose oligosaccharide/Cyclomaltodextrin/Maltodextrin is linked to ugpC (relation type not given).
- L-Valine/L-Leucine/L-Isoleucine is linked to C1S78_016870 [livM] (relation type not given).
- Melibiose/Raffinose/Isomaltotriose is linked to ugpC (relation type not given).
- Mannitol/D-Sorbitol is linked to ugpC (relation type not given).
- Sucrose/Maltose/alpha,alpha-Trehalose is linked to ugpC (relation type not given).
- Glutathione is linked to the complex of C1S78_006570 [gsiA] + C1S78_006575 [gsiD] (relation type not given).
- Cellobiose is linked to ugpC (relation type not given).
- alpha-1,5-L-Arabinobiose/alpha-1,5-L-Arabinotriose/alpha-1,5-L-Arabinotetraose is linked to ugpC (relation type not given).
- Chitobiose is linked to ugpC (relation type not given).
- Phospholipid is linked to the complex of C1S78_023185 [mlaF] + C1S78_000620 [mlaE] + C1S78_000630 [mlaD] group (C1S78_000630 [mlaD], C1S78_000645 [mlaD], C1S78_000655 [mlaD], C1S78_007500 [mlaD], C1S78_007525 [mlaD], C1S78_009305 [mlaD], C1S78_009315 [mlaD], C1S78_019815 [mlaD], C1S78_019825 [mlaD], C1S78_025075 [mlaD], C1S78_026795 [mlaD], C1S78_026800 [mlaD]) (relation type not given).
- D-Glucose/D-Mannose is linked to ugpC (relation type not given).
- Biotin is linked to C1S78_021745 [ecfT] (relation type not given).

Genes
- C1S78_016870: branched-chain amino acid ABC transporter permease [K01998]
- modB (C1S78_015535): molybdate transport system permease protein [K02018]
- modA (C1S78_015540): molybdate transport system substrate-binding protein [K02020]
- C1S78_002625: phosphate ABC transporter ATP-binding protein [K02036; EC 7.3.2.1]
- pstC (C1S78_002615): phosphate transport system permease protein [K02037]
- pstA (C1S78_002620): phosphate transport system permease protein [K02038]
- pstS (C1S78_002610): phosphate transport system substrate-binding protein [K02040]
- cysT (C1S78_008405): sulfate/thiosulfate transport system permease protein [K02046]
- cysW (C1S78_008410): sulfate/thiosulfate transport system permease protein [K02047]
- C1S78_023185: ATP-binding cassette domain-containing protein [K02065]
- C1S78_000620: ABC transporter permease [K02066]
- C1S78_000630: MCE family protein [K02067]
- C1S78_000645: virulence factor Mce family protein [K02067]
- C1S78_000655: MCE family protein [K02067]
- C1S78_007500: MCE family protein [K02067]
- C1S78_007525: MCE family protein [K02067]
- C1S78_009305: MCE family protein [K02067]
- C1S78_009315: MCE family protein [K02067]
- C1S78_019815: MCE family protein [K02067]
- C1S78_019825: MCE family protein [K02067]
- C1S78_025075: MCE family protein [K02067]
- C1S78_026795: MCE family protein [K02067]
- C1S78_026800: MCE family protein [K02067]
- C1S78_027240: ABC transporter substrate-binding protein [K05845]
- ftsE (C1S78_018930): cell division transport system ATP-binding protein [K09812]
- ugpC (C1S78_006230): multiple sugar transport system ATP-binding protein [K10112; EC 7.5.2.-]
- C1S78_006575: ABC transporter permease [K13891]
- C1S78_006570: ABC transporter ATP-binding protein [K13892]
- C1S78_008460: ABC transporter ATP-binding protein [K14699; EC 7.-.-.-]
- cydD (C1S78_016955): ATP-binding cassette, subfamily C, bacterial CydD [K16013]
- C1S78_021745: energy-coupling factor transporter transmembrane protein EcfT [K16785]
